# RNA processing > organelle machinery > RNA homeostasis > plastidial mRNA stabilisation > stability factor (CRP1)

Organism: Solanum lycopersicum
Source: MapMan bin assignment (MapMan store resource 539)

Genes assigned to this bin (1):
- LOC101245385 (pentatricopeptide repeat-containing protein)

Identifier: 16.6.3.3.11
Parent bin: RNA processing > organelle machinery > RNA homeostasis > plastidial mRNA stabilisation
